Organism: Helianthus annuus
Source: MapMan bin assignment (PLAZA 5.0)

Genes assigned to this bin (3):
- HanXRQChr08g0229921
- HanXRQChr04g0105801
- HanXRQChr13g0399091

MapMan bin: Cell cycle organisation > organelle division > plastid division > FtsZ prokaryotic-tubulin filaments > component FtsZ2
Identifier: 13.6.1.1.2
Parent bin: Cell cycle organisation > organelle division > plastid division > FtsZ prokaryotic-tubulin filaments
